DTTP biosynthesis in Fusobacterium animalis 11_3_2

Class: Pyrimidine metabolism. Proteins placed by automatic annotation (unreviewed entries).

Member: thymidylate synthase (EC 2.1.1.45). Genes: thyA (HMPREF0401_01843, F7L1X0)
  dUMP + (6R)-5,10-methylene-5,6,7,8-tetrahydrofolate = 7,8-dihydrofolate + dTMP [RHEA:12104]
